Purine nucleoside salvage in Collybiopsis luxurians FD-317 M1

Class: Purine metabolism. Proteins placed by automatic annotation (unreviewed entries).

Member: purine-nucleoside phosphorylase (EC 2.4.2.1). Genes: GYMLUDRAFT_95836 (A0A0D0CUJ4)
  a purine D-ribonucleoside + phosphate = a purine nucleobase + alpha-D-ribose 1-phosphate [RHEA:19805]
Other members. Genes: GYMLUDRAFT_50499 (A0A0D0C1G3)
